Trehalose  metabolism in Selaginella moellendorffii

Organism: Selaginella moellendorffii. PlantSEED functional roles with their genes and reactions; genes were assigned by protein similarity to curated Arabidopsis enzymes.

Hexokinase (EC 2.7.1.1)
  genes: 117919, 231902, 150326, 441916
  ATP + beta-D-Glucose <=> ADP + H+ + beta-D-Glucose 6-phosphate
  ATP + MANNOSE <=> ADP + H+ + D-mannose-6-phosphate
  ATP + alpha-D-Galactose <=> ADP + H+ + D-Galactose 1-phosphate
  ATP + alpha-D-Glucose <=> ADP + H+ + alpha-D-Glucose 6-phosphate
  ATP + beta-D-Fructose <=> ADP + H+ + beta-D-Fructose 6-phosphate
Alpha,alpha-trehalose-phosphate synthase [UDP-forming] (EC 2.4.1.15)
  genes: 117822, 80360, 184345, 171410, 184811
  UDP-glucose + alpha-D-Glucose 6-phosphate <=> UDP + H+ + Trehalose 6-phosphate
Trehalose-6-phosphate phosphatase (EC 3.1.3.12)
  genes: 117822, 80360, 184345, 104829, 105991
  H2O + Trehalose 6-phosphate <=> Phosphate + TRHL
Trehalase (EC 3.2.1.28)
  genes: 90006, 156751, 177119, 109304
  H2O + TRHL <=> 2 beta-D-Glucose

Class: Carbohydrates

MetaCyc pathways covered: trehalose degradation II (cytosolic); trehalose biosynthesis I